KBase model GCF_000317515.1: Inorganic Ion Transport and Metabolism
Organism: Allocoleopsis franciscana PCC 7113
10 reactions and 35 genes.
The model file names no subsystems; reactions are grouped by the subsystem or pathway that their identifiers have in BiGG, VMH, KEGG or MetaCyc, so a group may be only a fragment of its pathway.

1. nitrite transport in via proton symport, reversible (rxn05625_c0)
   H+ [extracellular space] + Nitrite [extracellular space] <-> H+ [cytosol] + Nitrite [cytosol]
   Genes: MIC7113_RS00615

2. Cadmium-translocating P-type ATPase (rxn05516_c0), EC 3.6.3.3, 3.6.3.46, 3.A.3.-.-
   H2O [cytosol] + ATP [cytosol] + Cd2+ [cytosol] -> ADP [cytosol] + Phosphate [cytosol] + H+ [cytosol] + Cd2+ [extracellular space]
   Genes: MIC7113_RS30200 and MIC7113_RS08575 and MIC7113_RS26220

3. iron (II) transport via ABC system (rxn05555_c0)
   H2O [cytosol] + ATP [cytosol] + Fe2+ [extracellular space] -> ADP [cytosol] + Phosphate [cytosol] + H+ [cytosol] + Fe2+ [cytosol]
   Genes: MIC7113_RS14620

4. phosphate-transporting ATPase (rxn05145_c0), EC 3.6.3.27, 3.A.1.7.-, 7.3.2.1
   H2O [cytosol] + ATP [cytosol] + Phosphate [extracellular space] <-> ADP [cytosol] + 2 Phosphate [cytosol] + H+ [cytosol]
   Genes: MIC7113_RS07995 and MIC7113_RS20510 and MIC7113_RS27285 and MIC7113_RS02570 and MIC7113_RS05035 and MIC7113_RS07980 and MIC7113_RS05050 and MIC7113_RS05045 and MIC7113_RS07985 and MIC7113_RS05040 and MIC7113_RS20515 and MIC7113_RS08160 and MIC7113_RS20505 and MIC7113_RS20500 and MIC7113_RS07990

5. zinc transport via ABC system (rxn05150_c0), EC 3.A.1.15.-, 7.2.2.s
   H2O [cytosol] + ATP [cytosol] + Zn2+ [extracellular space] -> ADP [cytosol] + Phosphate [cytosol] + Zn2+ [cytosol] + H+ [cytosol]
   Genes: MIC7113_RS01785 and MIC7113_RS20655 and MIC7113_RS14535 and MIC7113_RS14560

6. K(+)-importing ATPase (rxn10168_c0), EC 3.6.3.10, 3.6.3.12, 7.2.2.d
   H2O [cytosol] + ATP [cytosol] + K+ [extracellular space] -> ADP [cytosol] + Phosphate [cytosol] + H+ [cytosol] + K+ [cytosol]
   Genes: MIC7113_RS28520 or MIC7113_RS28515 or MIC7113_RS28530

7. sulfate-transporting ATPase (rxn05153_c0), EC 3.6.3.25
   H2O [cytosol] + ATP [cytosol] + Sulfate [extracellular space] -> ADP [cytosol] + Phosphate [cytosol] + Sulfate [cytosol] + H+ [cytosol]
   Genes: MIC7113_RS19240 or (MIC7113_RS22960 and MIC7113_RS20785 and MIC7113_RS20795 and MIC7113_RS20790 and MIC7113_RS22965 and MIC7113_RS23450 and MIC7113_RS22955)

8. ATP phosphohydrolase (ferric-ion-transporting) (rxn05195_c0), EC 3.6.3.30, 7.2.2.e
   H2O [cytosol] + ATP [cytosol] + fe3 [extracellular space] -> ADP [cytosol] + Phosphate [cytosol] + H+ [cytosol] + fe3 [cytosol]

9. Mercury (Hg+2) ABC transporter (rxn10343_c0)
   H2O [cytosol] + ATP [cytosol] + Hg2+ [cytosol] -> ADP [cytosol] + Phosphate [cytosol] + H+ [cytosol] + Hg2+ [extracellular space]
   Genes: MIC7113_RS30200 and MIC7113_RS08575 and MIC7113_RS26220

10. thiosulfate transport via ABC system (rxn05176_c0), EC 3.6.3.25, 7.3.2.d
   H2O [cytosol] + ATP [cytosol] + H2S2O3 [extracellular space] -> ADP [cytosol] + Phosphate [cytosol] + H+ [cytosol] + H2S2O3 [cytosol]
   Genes: (MIC7113_RS20785 and MIC7113_RS22955) or MIC7113_RS23450